# KEGG_NADH_DEHYDROGENASE_(UBIQUINONE)_FE-S_PROTEIN_4

Organism: Populus trichocarpa
Source: PlantGSEA

NADH dehydrogenase (ubiquinone) Fe-S protein 4

Genes (1):
- Potri.007G005100
